# Nitrogen metabolism - Biomaibacter acetigenes
KEGG pathway bacg00910
Organism: Biomaibacter acetigenes (Prokaryotes > Bacteria > Clostridia > Biomaibacter)
Genes are placed on KEGG's reference pathway by orthology. The organism may not use every step.
Only part of this genome's gene assignments is listed here.
Class: Metabolism > Energy metabolism

The biological process of the nitrogen cycle is a complex interplay among different microorganisms catalyzing different reactions, where nitrogen is found in various oxidation states ranging from +5 in nitrate to -3 in ammonia. The core nitrogen cycle involves four reduction pathways and two oxidation pathways. Nitrogen fixation is the process of reducing atmospheric molecular nitrogen to ammonia, a biologically useful reduced form incorporated into amino acids and other vital compounds. The ability of fixing atmospheric nitrogen by the nitrogenase enzyme complex is present in restricted prokaryotes (diazotrophs). The other reduction pathways are assimilatory nitrate reduction and dissimilatory nitrate reduction both for conversion to ammonia, and denitrification. Denitrification is a respiration in which nitrate or nitrite is reduced as a terminal electron acceptor under low oxygen or anoxic conditions, producing gaseous nitrogen compounds (N2, NO and N2O) to the atmosphere. The two oxidation pathways are nitrification and anaerobic ammonium oxidation (anammox). Nitrification is the oxidation of ammonia (NH3) with oxygen into nitrite followed by the oxidation of nitrite into nitrate. The first step is performed by ammonia-oxidizing microorganisms (e.g., Nitrosomonas and Nitrosococcus) and the second step by nitrite-oxidizing microorganisms (e.g., Nitrobacter). Anammox is a biochemical process of oxidizing ammonium (NH4+) into dinitrogen gas (N2) using nitrite as an electron acceptor. It occurs in the anammoxosome, a membrane bound compartment inside the cytoplasm, of anammox bacteria (e.g., Planctomycetes).

Reactions:
  Carbamoyl phosphate => Carbamate. ATP + Carbamate <=> ADP + Carbamoyl phosphate (R01395, EC 2.7.2.2). Catalysed by carbamate kinase: arcC (D2962_05775), arcC (D2962_15445).
  Ammonia => L-Glutamine. ATP + L-Glutamate + Ammonia <=> ADP + Orthophosphate + L-Glutamine (R00253, EC 6.3.1.2). Catalysed by glutamine synthetase: glnA (D2962_16760), glnA (D2962_16765).
  L-Glutamate <=> Ammonia. L-Glutamate + NAD+ + H2O <=> 2-Oxoglutarate + Ammonia + NADH + H+ (R00243, EC 1.4.1.2). Catalysed by glutamate dehydrogenase: D2962_07835.
  L-Glutamate <=> Ammonia. L-Glutamate + NADP+ + H2O <=> 2-Oxoglutarate + Ammonia + NADPH + H+ (R00248, EC 1.4.1.13). Catalysed by glutamate synthase (NADPH) small chain: gltA (D2962_14390).
  L-Glutamine => L-Glutamate. 2 L-Glutamate + NADP+ <=> L-Glutamine + 2-Oxoglutarate + NADPH + H+ (R00114, EC 1.4.1.13). Catalysed by glutamate synthase (NADPH) small chain: gltA.
  Hydroxylamine => Ammonia. Ammonia + NAD+ + H2O <=> Hydroxylamine + NADH + H+ (R00143, EC 1.7.99.1). Catalysed by hydroxylamine reductase: D2962_11605.
  2-Nitropropane => Nitrite. Ethylnitronate + Oxygen + Reduced FMN <=> Acetaldehyde + Nitrite + FMN + H2O (R00025, EC 1.13.12.16). Catalysed by nitronate monooxygenase: D2962_11085.
